A KEGG organism pathway
Organism: Pipistrellus kuhlii (Kuhl's pipistrelle) (Eukaryotes > Animals > Mammals > Chiroptera)
Derived from the reference map by orthology, which does not show that the pathway is active here.

## Interactions and regulation (reference wiring, genes placed by orthology)
  Key: -> activation, -| inhibition, => induced expression, =| repressed expression, --- binding, -+- dissociation, ..> indirect effect, -/- lost interaction, ... state change.
  MYC => CCND2
  ITGAL/ITGB2 --- ICAM1
  ICAM1 -> HRAS/KRAS/NRAS
  HRAS/KRAS/NRAS -> MAP2K1/MAP2K2
  MAP2K1/MAP2K2 -> MAPK3/MAPK1
  ICAM1 --- ITGAL/ITGB2
  CALR -> Calcium cation (indirect effect)
  Calcium cation -> PPP3CA group (PPP3CA, PPP3CB, PPP3CC, PPP3R2, PPP3R1)
  PPP3CA group -> NFATC1 group (NFATC1, NFATC2, NFATC3, NFATC4) (dephosphorylation)
  NFATC1 group => IL2
  CANX -> Calcium cation (indirect effect)
  IL2RB/IL2RG/METTL8 -> JAK1/JAK3
  JAK1/JAK3 -> 118726601 [STAT5A]/118726604 [STAT5B] (phosphorylation)
  118726601 [STAT5A]/118726604 [STAT5B] => IL2
  B2M --- 118705707 [MHC1] group (118705707 [MHC1], 118715990 [MHC1], 118716976 [MHC1], 118718034 [MHC1], 118718036 [MHC1], 118726079 [MHC1])
  FDPS -> HRAS/KRAS/NRAS (indirect effect)
  CDKN2B/118716727 [CDKN2B] -| the complex of CDK4 + CCND1/CCND2/CCND3
  the complex of CDK4 + CCND1/CCND2/CCND3 phosphorylates RB1
  RB1 -+- E2F1/E2F2/E2F3
  MAD1L1 -> the complex of BUB1B + MAD2L1 + BUB3
  MAD2L1 -| CDC20
  BUB1B -| JUN
  JUN => MMP7
  ANAPC1 group (ANAPC1, ANAPC2, CDC27, ANAPC4, ANAPC5, CDC16, ANAPC7, CDC23, ANAPC10, ANAPC11, CDC26, ANAPC13, ANAPC15, ANAPC16) -| PTTG1; CCNB2 (ubiquitination)
  PTTG1 -| ESPL1
  ATM/ATR -> CHEK1/CHEK2 (phosphorylation)
  CHEK1/CHEK2 -> TP53 (phosphorylation)
  TP53 => CDKN1A
  CDKN1A -| the complex of CCNA2 group (CCNA2, CCNA1, CCNE1, CCNE2) + CDK2
  the complex of CCNA2 group + CDK2 phosphorylates RB1
  TNF -> TNFRSF1A
  TNFRSF1A -> MAP3K1; MAP3K3 (indirect effect)
  MAP3K3 -> the complex of IKBKB + IKBKG + CHUK (phosphorylation)
  the complex of IKBKB + IKBKG + CHUK phosphorylates NFKBIA
  NFKBIA -+- NFKB1/RELA
  NFKB1/RELA => IL2; IL2RA; IL15; IL15RA; IL6; CSF2; LTA; BCL2L1; XIAP
  MAP3K1 -> MAP2K4 (phosphorylation)
  MAP2K4 -> MAPK9/MAPK10/MAPK8 (phosphorylation)
  MAPK9/MAPK10/MAPK8 -> JUN (phosphorylation)
  IL1R1/IL1R2 -> MAP3K3 (indirect effect)
  PIK3R1 group (PIK3R1, PIK3R2, PIK3CB, PIK3CA, PIK3CD, 118722550 [PIK3R1_2_3]) -> Phosphatidylinositol-3,4,5-trisphosphate
  Phosphatidylinositol-3,4,5-trisphosphate -> AKT2/AKT1/AKT3
  AKT2/AKT1/AKT3 -> JUN; the complex of IKBKB + IKBKG + CHUK (indirect effect)
  DLG1 -> PTEN
  PTEN -| Phosphatidylinositol-3,4,5-trisphosphate
  CD3D/CD3E/CD3G -> MAP3K3 (indirect effect)
  LTBR -> MAP3K14 (indirect effect)
  MAP3K14 -> CHUK (phosphorylation)
  CHUK -> RELB/NFKB2
  RELB/NFKB2 => IL2; IL2RA; IL15; IL15RA; IL6; CSF2; LTA; BCL2L1; XIAP
  CD40 -> MAP3K14 (indirect effect)
  TNFRSF13C -> MAP3K14 (indirect effect)
  IKBKG -> CHUK
  TGFB1 group (TGFB1, TGFB2, 118715108 [TGFB3], 118715117 [TGFB3]) -> TGFBR1/TGFBR2
  TGFBR1/TGFBR2 -> SMAD2/SMAD3 (phosphorylation)
  ADCY1 group (ADCY1, ADCY2, ADCY3, ADCY4, ADCY5, ADCY6, ADCY7, ADCY8, ADCY9) -> 3',5'-Cyclic AMP
  3',5'-Cyclic AMP -> PRKACB/PRKACA
  PRKACB/PRKACA -> CREB1 group (CREB1, CREB3L1, CREB3L2, CREB3, CREB3L4, CREB3L3, ATF2, ATF4, CREB5, ATF6B) (phosphorylation)
  CREB1 group => CCND1
  NFYB => 118705668 [MHC2] group (118705668 [MHC2], 118705669 [MHC2], 118705670 [MHC2], 118705671 [MHC2], 118705672 [MHC2], 118705673 [MHC2], 118705674 [MHC2], 118705675 [MHC2], 118705676 [MHC2], 118706033 [MHC2], 118706034 [MHC2])
  the complex of SRF + ELK4 group (ELK4, ELK1, SPI1, ETS1, ETS2) => FOS; EGR1; FOSL1; EGR2
  TCF3 => POLB; LCK; BAX; CDKN2C
  MYC => TERT

## Genes
  FDPS (118721633): farnesyl pyrophosphate synthase isoform X1 [K00787; EC 2.5.1.1, 2.5.1.10]
  PIK3CB (118715291): phosphatidylinositol 4,5-bisphosphate 3-kinase catalytic subunit beta isoform isoform X1 [K00922; EC 2.7.1.153]
  PIK3CA (118722506): phosphatidylinositol 4,5-bisphosphate 3-kinase catalytic subunit alpha isoform isoform X1 [K00922; EC 2.7.1.153]
  PIK3CD (118731984): phosphatidylinositol 4,5-bisphosphate 3-kinase catalytic subunit delta isoform isoform X1 [K00922; EC 2.7.1.153]
  PTEN (118719258): phosphatidylinositol 3,4,5-trisphosphate 3-phosphatase and dual-specificity protein phosphatase PTEN isoform X1 [K01110; EC 3.1.3.16, 3.1.3.48, 3.1.3.67]
  MMP7 (118713472): matrilysin [K01397; EC 3.4.24.23]
  CDK4 (118730275): cyclin-dependent kinase 4 [K02089; EC 2.7.11.22]
  BAX (118712174): apoptosis regulator BAX isoform X1 [K02159]
  BUB3 (118719609): cell cycle arrest protein BUB3 [K02180]
  CDK2 (118728263): cyclin-dependent kinase 2 isoform X1 [K02206; EC 2.7.11.22]
  CHEK1 (118725741): serine\/threonine-protein kinase Chk1 isoform X1 [K02216; EC 2.7.11.1]
  POLB (118728484): DNA polymerase beta isoform X1 [K02330; EC 2.7.7.7, 4.2.99.-]
  ESPL1 (118729068): separin [K02365; EC 3.4.22.49]
  MAD2L1 (118726044): mitotic spindle assembly checkpoint protein MAD2 [K02537]
  NFKB1 (118703354): nuclear factor NF-kappa-B p105 subunit isoform X1 [K02580]
  PIK3R1 (118703803): phosphatidylinositol 3-kinase regulatory subunit alpha isoform X1 [K02649]
  118722550: phosphatidylinositol 3-kinase regulatory subunit gamma [K02649]
  PIK3R2 (118725879): phosphatidylinositol 3-kinase regulatory subunit beta isoform X1 [K02649]
  ETS1 (118725318): protein C-ets-1 isoform X1 [K02678]
  HRAS (118717957): GTPase HRas [K02833]
  TBPL1 (118705940): TATA box-binding protein-like 1 isoform X1 [K03120]
  TBP (118712088): TATA-box-binding protein isoform X1 [K03120]
  TBPL2 (118717683): TATA box-binding protein-like 2 [K03120]
  TNF (118716986): tumor necrosis factor [K03156]
  TNFRSF1A (118728672): tumor necrosis factor receptor superfamily member 1A [K03158]
  LTBR (118728687): lymphotoxin beta receptor TNFR superfamily member 3 [K03159]
  CD40 (118707886): tumor necrosis factor receptor superfamily member 5 [K03160]
  ANAPC1 (118717669): anaphase-promoting complex subunit 1 isoform X1 [K03348]
  ANAPC2 (118707011): anaphase-promoting complex subunit 2 isoform X1 [K03349]
  CDC27 (118726360): cell division cycle protein 27 homolog isoform X1 [K03350]
  ANAPC4 (118708131): anaphase-promoting complex subunit 4 isoform X1 [K03351]
  ANAPC5 (118725452): anaphase-promoting complex subunit 5 isoform X1 [K03352]
  CDC16 (118728369): cell division cycle protein 16 homolog isoform X1 [K03353]
  ANAPC7 (118725459): anaphase-promoting complex subunit 7 isoform X1 [K03354]
  CDC23 (118710706): cell division cycle protein 23 homolog isoform X1 [K03355]
  ANAPC10 (118711399): anaphase-promoting complex subunit 10 isoform X1 [K03357]
  ANAPC11 (118704577): anaphase-promoting complex subunit 11 [K03358]
  CDC26 (118716158): anaphase-promoting complex subunit CDC26 isoform X1 [K03359]
  CDC20 (118724083): cell division cycle protein 20 homolog isoform X1 [K03363]
  PRKACB (118722881): cAMP-dependent protein kinase catalytic subunit beta isoform X1 [K04345; EC 2.7.11.11]
  PRKACA (118731187): cAMP-dependent protein kinase catalytic subunit alpha isoform X1 [K04345; EC 2.7.11.11]
  PPP3CA (118703492): serine/threonine-protein phosphatase 2B catalytic subunit alpha isoform isoform X1 [K04348; EC 3.1.3.16]
  PPP3CB (118718862): serine/threonine-protein phosphatase 2B catalytic subunit beta isoform isoform X1 [K04348; EC 3.1.3.16]
  PPP3CC (118726178): serine/threonine-protein phosphatase 2B catalytic subunit gamma isoform isoform X1 [K04348; EC 3.1.3.16]
  MAP2K1 (118719104): dual specificity mitogen-activated protein kinase kinase 1 isoform X1 [K04368; EC 2.7.12.2]
  MAP2K2 (118731359): dual specificity mitogen-activated protein kinase kinase 2 isoform X1 [K04369; EC 2.7.12.2]
  MAPK3 (118704886): mitogen-activated protein kinase 3 [K04371; EC 2.7.11.24]
  MAPK1 (118725266): mitogen-activated protein kinase 1 isoform X1 [K04371; EC 2.7.11.24]
  ATF4 (118728295): cyclic AMP-dependent transcription factor ATF-4 [K04374]
  ELK1 (118731765): ETS domain-containing protein Elk-1 isoform X1 [K04375]
  ELK4 (118721297): ETS domain-containing protein Elk-4 [K04376]
  MYC (118718671): myc proto-oncogene protein [K04377]
  SRF (118705421): serum response factor isoform X1 [K04378]
  FOS (118715156): proto-oncogene c-Fos [K04379]
  IL1R1 (118727943): interleukin 1 receptor type I [K04386]
  IL1R2 (118727965): interleukin-1 receptor type 2 isoform X1 [K04387]
  TGFBR2 (118715431): TGF-beta receptor type-2 isoform X1 [K04388; EC 2.7.11.30]
  MAP3K1 (118702681): mitogen-activated protein kinase kinase kinase 1 isoform X1 [K04416; EC 2.7.11.25]
  MAP3K3 (118726628): mitogen-activated protein kinase kinase kinase 3 isoform X1 [K04421; EC 2.7.11.25]
  MAP2K4 (118726732): dual specificity mitogen-activated protein kinase kinase 4 isoform X1 [K04430; EC 2.7.12.2]
  MAPK9 (118725940): mitogen-activated protein kinase 9 isoform X1 [K04440; EC 2.7.11.24]
  MAPK10 (118728660): mitogen-activated protein kinase 10 isoform X1 [K04440; EC 2.7.11.24]
  MAPK8 (118732117): mitogen-activated protein kinase 8 isoform X1 [K04440; EC 2.7.11.24]
  NFATC1 (118707578): nuclear factor of activated T-cells, cytoplasmic 1 isoform X1 [K04446]
  JUN (118722794): transcription factor AP-1 [K04448]
  ATF2 (118709956): cyclic AMP-dependent transcription factor ATF-2 isoform X1 [K04450]
  TP53 (118726809): cellular tumor antigen p53 [K04451]
  AKT2 (118702383): RAC-beta serine/threonine-protein kinase [K04456; EC 2.7.11.1]
  AKT1 (118714856): RAC-alpha serine/threonine-protein kinase isoform X1 [K04456; EC 2.7.11.1]
  AKT3 (118727672): RAC-gamma serine/threonine-protein kinase isoform X1 [K04456; EC 2.7.11.1]
  MAP3K14 (118726383): mitogen-activated protein kinase kinase kinase 14 isoform X1 [K04466; EC 2.7.11.25]
  CHUK (118719404): inhibitor of nuclear factor kappa-B kinase subunit alpha isoform X1 [K04467; EC 2.7.11.10]
  NFKB2 (118718901): nuclear factor NF-kappa-B p100 subunit isoform X1 [K04469]
  CREBBP (118703341): CREB-binding protein isoform X1 [K04498; EC 2.3.1.48]
  EP300 (118728280): histone acetyltransferase p300 isoform X1 [K04498; EC 2.3.1.48]
  SMAD2 (118707412): mothers against decapentaplegic homolog 2 isoform X1 [K04500]
  SMAD4 (118707871): mothers against decapentaplegic homolog 4 [K04501]
  FOSL1 (118706899): fos-related antigen 1 isoform X1 [K04502]
  CCND1 (118712764): G1/S-specific cyclin-D1 isoform X1 [K04503]
  BCL2L1 (118707390): bcl-2-like protein 1 isoform X1 [K04570]
  TGFBR1 (118716264): TGF-beta receptor type-1 isoform X1 [K04674; EC 2.7.11.30]
  CDKN2B (118716636): cyclin-dependent kinase 4 inhibitor B [K04685]
  118716727: LOW QUALITY PROTEIN: tumor suppressor ARF-like [K04685]
  XIAP (118722006): E3 ubiquitin-protein ligase XIAP [K04725; EC 2.3.2.27]
  ATM (118712974): serine-protein kinase ATM isoform X1 [K04728; EC 2.7.11.1]
  NFKBIA (118726764): NF-kappa-B inhibitor alpha [K04734]
  RELA (118706879): transcription factor p65 isoform X1 [K04735]
  IL2RA (118732022): interleukin 2 receptor alpha [K05068]
  IL2RB (118730561): interleukin-2 receptor subunit beta [K05069]
  IL2RG (118704153): interleukin 2 receptor gamma [K05070]
  METTL8 (118709172): interleukin 2 receptor gamma [K05070]
  IL15RA (118732034): interleukin 15 receptor alpha [K05074]
  TNFRSF13C (118712047): tumor necrosis factor receptor superfamily member 13C [K05151]
  IL6 (118714203): interleukin-6 [K05405]
  CSF2 (118711341): granulocyte-macrophage colony-stimulating factor [K05427]
  IL2 (118711847): interleukin 2 [K05429]
  IL15 (118710802): interleukin 15 [K05433]
  LTA (118716991): lymphotoxin alpha (TNF superfamily, member 1) [K05468]
  ITGAL (118704833): integrin alpha-L [K05718]
  TSPO2 (118705262): translocator protein [K05770]
  TSPO (118712070): translocator protein [K05770]
  LCK (118723752): tyrosine-protein kinase Lck isoform X1 [K05856; EC 2.7.10.2]
  VDAC1 (118710789): voltage-dependent anion-selective channel protein 1 [K05862]
  SLC25A31 (118711361): ADP/ATP translocase 4 [K05863]
  118714365: ADP/ATP translocase 3-like [K05863]
  118714494: ADP/ATP translocase 2-like [K05863]
  SLC25A5 (118722102): ADP/ATP translocase 2 [K05863]
  SLC25A4 (118730509): ADP/ATP translocase 1 [K05863]
  CREB1 (118708958): cyclic AMP-responsive element-binding protein 1 isoform X1 [K05870]
  KAT2B (118715393): histone acetyltransferase KAT2B [K06062; EC 2.3.1.48]
  KAT2A (118726600): histone acetyltransferase KAT2A isoform X1 [K06062; EC 2.3.1.48]
  PPP3R2 (118716246): calcineurin subunit B type 2 [K06268]
  PPP3R1 (118717456): calcineurin subunit B type 1 isoform X1 [K06268]
  TLN1 (118716319): talin [K06271]
  TLN2 (118720040): talin [K06271]
  CD3D (118710562): T-cell surface glycoprotein CD3 delta chain [K06450]
  CD3E (118710580): T-cell surface glycoprotein CD3 epsilon chain isoform X1 [K06451]
  CD3G (118710561): T-cell surface glycoprotein CD3 gamma chain [K06452]
  CD4 (118729334): T-cell surface glycoprotein CD4 [K06454]
  ITGB2 (118723220): integrin beta-2 isoform X1 [K06464]
  ICAM1 (118731218): intercellular adhesion molecule 1 [K06490]
  RB1 (118728588): retinoblastoma-associated protein isoform X1 [K06618]
  E2F3 (118724618): transcription factor E2F3 isoform X1 [K06620]
  CDKN2C (118724553): cyclin-dependent kinase 4 inhibitor C [K06622]
  CDKN1A (118705573): cyclin-dependent kinase inhibitor 1 [K06625]
  CCNE1 (118716047): G1/S-specific cyclin-E1 [K06626]
  CCNE2 (118718119): G1/S-specific cyclin-E2 isoform X1 [K06626]
  CCNA2 (118725924): cyclin-A2 isoform X1 [K06627]
  CCNA1 (118728720): cyclin-A1 [K06627]
  PTTG1 (118710841): securin [K06635]
  BUB1B (118723689): mitotic checkpoint serine\/threonine-protein kinase BUB1 beta isoform X1 [K06637; EC 2.7.11.1]
  ATR (118724486): serine\/threonine-protein kinase ATR isoform X1 [K06640; EC 2.7.11.1]
  CHEK2 (118725344): serine\/threonine-protein kinase Chk2 [K06641; EC 2.7.11.1]
  MAD1L1 (118710991): mitotic spindle assembly checkpoint protein MAD1 [K06679]
  NRP1 (118727982): neuropilin 1 [K06724]
  118705707: HLA class I histocompatibility antigen, alpha chain G-like isoform X1 [K06751]
  118715990: class I histocompatibility antigen, Gogo-B*0102 alpha chain-like isoform X1 [K06751]
  118716976: class I histocompatibility antigen, Gogo-B*0103 alpha chain-like isoform X1 [K06751]
  118718034: patr class I histocompatibility antigen, A-126 alpha chain-like isoform X1 [K06751]
  118718036: patr class I histocompatibility antigen, B-2 alpha chain-like isoform X1 [K06751]
  118726079: H-2 class I histocompatibility antigen, Q10 alpha chain-like isoform X1 [K06751]
  118705668: SLA class II histocompatibility antigen, DQ haplotype D alpha chain isoform X1 [K06752]
  118705669: HLA class II histocompatibility antigen, DQ beta 1 chain isoform X1 [K06752]
  118705670: DLA class II histocompatibility antigen, DR-1 beta chain-like isoform X1 [K06752]
  118705671: DLA class II histocompatibility antigen, DR-1 beta chain-like [K06752]
  118705672: DLA class II histocompatibility antigen, DR-1 beta chain-like [K06752]
  118705673: HLA class II histocompatibility antigen, DM beta chain [K06752]
  118705674: HLA class II histocompatibility antigen, DM alpha chain [K06752]
  118705675: LOW QUALITY PROTEIN: HLA class II histocompatibility antigen, DP beta 1 chain [K06752]
  118705676: HLA class II histocompatibility antigen, DR alpha chain [K06752]
  118706033: LOW QUALITY PROTEIN: HLA class II histocompatibility antigen, DP alpha 1 chain [K06752]
  118706034: DLA class II histocompatibility antigen, DR-1 beta chain-like [K06752]
  IKBKB (118728482): inhibitor of nuclear factor kappa-B kinase subunit beta isoform X1 [K07209; EC 2.7.11.10]
  IKBKG (118706407): NF-kappa-B essential modulator isoform X1 [K07210]
  SLC2A1 (118723256): solute carrier family 2, facilitated glucose transporter member 1 isoform X1 [K07299]
  KRAS (118730853): GTPase KRas isoform X1 [K07827]
  NRAS (118727253): GTPase NRas [K07828]
  ADCY1 (118720332): adenylate cyclase type 1 [K08041; EC 4.6.1.1]
  ADCY2 (118703044): adenylate cyclase type 2 isoform X1 [K08042; EC 4.6.1.1]
  ADCY3 (118717241): adenylate cyclase type 3 isoform X1 [K08043; EC 4.6.1.1]
  ADCY4 (118725960): adenylate cyclase type 4 isoform X1 [K08044; EC 4.6.1.1]
  ADCY5 (118722731): adenylate cyclase type 5 [K08045; EC 4.6.1.1]
  ADCY6 (118730217): adenylate cyclase type 6 [K08046; EC 4.6.1.1]
  ADCY7 (118720641): adenylate cyclase type 7 [K08047; EC 4.6.1.1]
  ADCY8 (118718663): adenylate cyclase type 8 isoform X1 [K08048; EC 4.6.1.1]
  ADCY9 (118703343): adenylate cyclase type 9 [K08049; EC 4.6.1.1]
  CANX (118725933): calnexin isoform X1 [K08054]
  B2M (118722313): beta-2-microglobulin [K08055]
  CALR (118710375): calreticulin [K08057]
  NFYB (118728535): nuclear transcription factor Y subunit beta isoform X1 [K08065]
  TRRAP (118710749): transformation/transcription domain-associated protein [K08874]
  CREB5 (118727782): cyclic AMP-responsive element-binding protein 5 isoform X1 [K09047]
  CREB3L1 (118712920): cyclic AMP-responsive element-binding protein 3-like protein 1 isoform X1 [K09048]
  CREB3L2 (118713461): cyclic AMP-responsive element-binding protein 3-like protein 2 isoform X1 [K09048]
  CREB3 (118716330): cyclic AMP-responsive element-binding protein 3 [K09048]
  CREB3L4 (118721119): cyclic AMP-responsive element-binding protein 3-like protein 4 isoform X1 [K09048]
  CREB3L3 (118731352): cyclic AMP-responsive element-binding protein 3-like protein 3 isoform X1 [K09048]
  ATF6B (118705726): LOW QUALITY PROTEIN: cyclic AMP-dependent transcription factor ATF-6 beta [K09049]
  TCF3 (118710897): transcription factor E2-alpha isoform X1 [K09063]
  EGR1 (118711149): early growth response protein 1 [K09203]
  RELB (118719699): transcription factor RelB isoform X1 [K09253]
  MSX1 (118709007): homeobox protein MSX-1 [K09341]
  MSX2 (118711522): homeobox protein MSX-2 [K09341]
  118719556: homeobox protein MSX-3-like [K09341]
  E2F2 (118722322): transcription factor E2F2 isoform X1 [K09389]
  SPI1 (118712855): transcription factor PU.1 isoform X1 [K09438]
  CCND2 (118728810): G1/S-specific cyclin-D2 [K10151]
  CCND3 (118705228): G1/S-specific cyclin-D3 isoform X1 [K10152]
  TERT (118703495): telomerase reverse transcriptase isoform X1 [K11126; EC 2.7.7.49]
  JAK1 (118724308): tyrosine-protein kinase JAK1 isoform X1 [K11217; EC 2.7.10.2]
  JAK3 (118725867): tyrosine-protein kinase JAK3 [K11218; EC 2.7.10.2]
  118726601: signal transducer and activator of transcription 5A isoform X1 [K11223]
  118726604: signal transducer and activator of transcription 5B isoform X1 [K11224]
  KAT5 (118706880): histone acetyltransferase KAT5 isoform X1 [K11304; EC 2.3.1.48]
  DLG1 (118724613): disks large protein 1 [K12076]
  ANAPC13 (118715318): anaphase-promoting complex subunit 13 [K12456]
  EGR2 (118719206): E3 SUMO-protein ligase EGR2 [K12496]
  TGFB1 (118702316): transforming growth factor beta-1 proprotein isoform X1 [K13375]
  TGFB2 (118727653): transforming growth factor beta-2 proprotein isoform X1 [K13376]
  118715108: transforming growth factor beta-3 proprotein [K13377]
  118715117: transforming growth factor beta-3 proprotein-like [K13377]
  XPO1 (118717401): exportin-1 isoform X1 [K14290]
  VDAC2 (118719112): voltage-dependent anion-selective channel protein 2 isoform X1 [K15040]
  VDAC3 (118729422): voltage-dependent anion-selective channel protein 3 isoform X1 [K15041]
  RANBP3 (118731418): Ran-binding protein 3 [K15304]
  VAC14 (118720765): vacuole morphology and inheritance protein 14 [K15305]
  RANBP1 (118725647): Ran-binding protein 1 [K15306]
  ZFP36 (118702367): mRNA decay activator protein ZFP36 [K15308]
  CRTC1 (118725823): CREB-regulated transcription coactivator 1 isoform X1 [K15309]
  CRTC2 (118721110): CREB-regulated transcription coactivator 2 [K16333]
  CRTC3 (118706360): CREB-regulated transcription coactivator 3 [K16334]
  NFATC2 (118707953): nuclear factor of activated T-cells, cytoplasmic 2 isoform X1 [K17332]
  NFATC3 (118720942): nuclear factor of activated T-cells, cytoplasmic 3 isoform X1 [K17333]
  NFATC4 (118726037): nuclear factor of activated T-cells, cytoplasmic 4 isoform X1 [K17334]
  E2F1 (118707945): transcription factor E2F1 [K17454]
  CCNB2 (118720439): G2/mitotic-specific cyclin-B2 [K21770]
  ETS2 (118723362): protein C-ets-2 isoform X1 [K21932]
  SMAD3 (118718916): mothers against decapentaplegic homolog 3 isoform X1 [K23605]
  ANAPC15 (118713450): anaphase-promoting complex subunit 15 isoform X1 [K25228]
  ANAPC16 (118718885): anaphase-promoting complex subunit 16 [K25229]

This pathway is Human T-cell leukemia virus 1 infection - Pipistrellus kuhlii (Kuhl's pipistrelle).
KEGG pathway pkl05166
Class: Human Diseases > Infectious disease: viral
